DNA damage response > base excision repair (BER) > apurinic/apyrimidinic (AP) endonuclease activities > AP-endonuclease (APE2)
Zostera marina, MapMan bin assignment (PLAZA 5.0)

Identifier: 14.5.10.2
Parent bin: DNA damage response > base excision repair (BER) > apurinic/apyrimidinic (AP) endonuclease activities

Genes assigned to this bin (1):
- Zosma04g15710
